UMP biosynthesis via salvage pathway in Micromonospora endophytica

Class: Pyrimidine metabolism. Proteins placed by automatic annotation (unreviewed entries).

Sub-pathway: UMP from uracil
Step 1 of 1: uracil phosphoribosyltransferase (EC 2.4.2.9). Genes: C1I93_30430 (A0A2W2BBZ1)
  UMP + diphosphate = 5-phospho-alpha-D-ribose 1-diphosphate + uracil [RHEA:13017]
